A KEGG organism pathway
Organism: Thermococcus aggregans (Prokaryotes > Archaea > Methanobacteriota > Thermococcus)
Derived from the reference map by orthology, which does not show that the pathway is active here.
Only part of this genome's gene assignments is listed here.

## Reactions
- Sulfate <=> Adenylyl sulfate. ATP + Sulfate <=> Diphosphate + Adenylyl sulfate (R00529, EC 2.7.7.4). Catalysed by sulfate adenylyltransferase: sat (NF865_02060).
- Adenylyl sulfate => 3'-Phosphoadenylyl sulfate. ATP + Adenylyl sulfate <=> ADP + 3'-Phosphoadenylyl sulfate (R00509, EC 2.7.1.25). Catalysed by adenylylsulfate kinase: cysC (NF865_02085).
- Polysulfide => Polysulfide + Hydrogen sulfide. Hydrogen + Polysulfide(n) <=> Hydrogen sulfide + Polysulfide(n-1) (R10390, EC 1.12.98.4). Catalysed by sulfhydrogenase subunit gamma (sulfur reductase): hydG (NF865_01285); sulfhydrogenase subunit beta (sulfur reductase): hydB (NF865_01290).
- Sulfur => Hydrogen sulfide. Hydrogen sulfide + NAD+ <=> Sulfur + NADH + H+ (R10419, EC 1.8.1.18). Catalysed by CoA-dependent NAD(P)H sulfur oxidoreductase: cdr (NF865_01480).
- Sulfur => Hydrogen sulfide. Hydrogen sulfide + NADP+ <=> Sulfur + NADPH + H+ (R10438, EC 1.8.1.18). Catalysed by CoA-dependent NAD(P)H sulfur oxidoreductase: cdr.

Name of this pathway: Sulfur metabolism - Thermococcus aggregans
KEGG pathway tagg00920
Class: Metabolism > Energy metabolism

## Modules complete in this genome
- Sulfur reduction, sulfur => sulfide (M00986)
